Organism: Xenopus tropicalis

Receptors in cell-cell communication lists:
cxcr2: listed by ConnectomeDB2025; inferred from the human pair; PMID 10188995, 1379593, 15282370, 1840701, 8137938, 8940121, 11511101, 8626516, 8702798
sdc1: listed by ConnectomeDB2025; inferred from the human pair; PMID 12902511
sdc2: listed by ConnectomeDB2025; inferred from the human pair; PMID 14527339

Ligand: cxcl8a.2